# Chromatin organisation > DNA methylation > RNA-directed DNA methylation (RdDM) pathway > stabilization factor (SGS3)

Organism: Lolium perenne
Source: MapMan bin assignment (PLAZA 5.0)

Genes assigned to this bin (2):
- V3.Lp_chr3_0G20116
- V3.Lp_chr5_0G6638

Identifier: 12.5.1.3
Parent bin: Chromatin organisation > DNA methylation > RNA-directed DNA methylation (RdDM) pathway
